A KEGG organism pathway
Organism: Corynebacterium pseudodiphtheriticum (Prokaryotes > Bacteria > Actinomycetota > Corynebacterium)
Projected from a reference pathway through KEGG orthologs, so not all of it need apply to this organism.
Only part of this genome's gene assignments is listed here.

[Reaction sequence 1 (genes listed for only part of it)]
1) CO2 + D-Ribulose 1,5-bisphosphate => 3-Phospho-D-glycerate. Reaction R00024.
2) 3-Phospho-D-glycerate => 3-Phospho-D-glyceroyl phosphate. ATP + 3-Phospho-D-glycerate <=> ADP + 3-Phospho-D-glyceroyl phosphate (R01512, EC 2.7.2.3). Catalysed by phosphoglycerate kinase: L9H27_05580.
3) 3-Phospho-D-glyceroyl phosphate => D-Glyceraldehyde 3-phosphate. D-Glyceraldehyde 3-phosphate + Orthophosphate + NAD+ <=> 3-Phospho-D-glyceroyl phosphate + NADH + H+ (R01061, EC 1.2.1.12). Catalysed by glyceraldehyde 3-phosphate dehydrogenase (phosphorylating): L9H27_03710, gap (L9H27_05585).
4) D-Glyceraldehyde 3-phosphate <=> Glycerone phosphate (R01015, EC 5.3.1.1). Catalysed by triosephosphate isomerase (TIM): tpiA (L9H27_05575).
5) D-Glyceraldehyde 3-phosphate + Glycerone phosphate => D-Fructose 1,6-bisphosphate. D-Fructose 1,6-bisphosphate <=> Glycerone phosphate + D-Glyceraldehyde 3-phosphate (R01068, EC 4.1.2.13). Catalysed by fructose-bisphosphate aldolase, class II: fbaA (L9H27_01540).
6) D-Fructose 1,6-bisphosphate => D-Fructose 6-phosphate. D-Fructose 1,6-bisphosphate + H2O <=> D-Fructose 6-phosphate + Orthophosphate (R00762, EC 3.1.3.11). Catalysed by fructose-1,6-bisphosphatase II: glpX (L9H27_03980).
7) D-Fructose 6-phosphate + D-Glyceraldehyde 3-phosphate => D-Erythrose 4-phosphate + D-Xylulose 5-phosphate. Reaction R01067.
8) D-Erythrose 4-phosphate + Glycerone phosphate => Sedoheptulose 1,7-bisphosphate. Sedoheptulose 1,7-bisphosphate <=> Glycerone phosphate + D-Erythrose 4-phosphate (R01829, EC 4.1.2.13). Catalysed by fructose-bisphosphate aldolase, class II: fbaA.
9) From the product of step 7: D-Erythrose 4-phosphate + D-Fructose 6-phosphate => Sedoheptulose 7-phosphate + D-Glyceraldehyde 3-phosphate. Sedoheptulose 7-phosphate + D-Glyceraldehyde 3-phosphate <=> D-Erythrose 4-phosphate + D-Fructose 6-phosphate (R08575, EC 2.2.1.2). Catalysed by transaldolase: tal (L9H27_05550).
10) From the product of step 8: Sedoheptulose 1,7-bisphosphate => Sedoheptulose 7-phosphate. Reaction R01845.
11) Sedoheptulose 7-phosphate + D-Glyceraldehyde 3-phosphate => D-Ribose 5-phosphate + D-Xylulose 5-phosphate. Reaction R01641.
12) D-Ribose 5-phosphate <=> D-Ribulose 5-phosphate (R01056, EC 5.3.1.6). Catalysed by ribose 5-phosphate isomerase B: L9H27_02585.
13) From the product of step 11: D-Xylulose 5-phosphate => D-Ribulose 5-phosphate. D-Ribulose 5-phosphate <=> D-Xylulose 5-phosphate (R01529, EC 5.1.3.1). Catalysed by ribulose-phosphate 3-epimerase: rpe (L9H27_05635).
14) D-Ribulose 5-phosphate => D-Ribulose 1,5-bisphosphate. Reaction R01523.

Name of this pathway: Carbon fixation in photosynthetic organisms - Corynebacterium pseudodiphtheriticum
KEGG pathway cpsp00710
Class: Metabolism > Energy metabolism
